L-methionine biosynthesis via salvage pathway in Steinernema carpocapsae

Class: Amino-acid biosynthesis. Proteins placed by automatic annotation (unreviewed entries).

Sub-pathway: L-methionine from S-methyl-5-thio-alpha-D-ribose 1-phosphate
Step 5 of 6: acireductone dioxygenase (Ni(2+)-requiring) (EC 1.13.11.53); acireductone dioxygenase (Fe(2+)-requiring) (EC 1.13.11.54). Genes: L596_003613 (A0A4U8UWC2)
  1,2-dihydroxy-5-(methylsulfanyl)pent-1-en-3-one + O2 = 3-(methylsulfanyl)propanoate + CO + formate + 2 H(+) [RHEA:14161]
  1,2-dihydroxy-5-(methylsulfanyl)pent-1-en-3-one + O2 = 4-methylsulfanyl-2-oxobutanoate + formate + 2 H(+) [RHEA:24504]
